Isoleucine, leucine, valine biosynthesis in Akkermansiaceae bacterium AJA081-3

Genome GCA_017798145.1 (Verrucomicrobiota); 9 of 11 orthologous groups present.

- IlvA, Threonine deaminase (COG1171; EC 4.3.1.19): HZ994_00235 (QTN30820.1, 517 aa)
  L-threonine = 2-oxobutanoate + NH4(+)
- IlvB, Acetolactate synthase large subunit (COG0028; EC 2.2.1.6): HZ994_09600 (QTN32574.1, 575 aa)
  2 pyruvate + H(+) = (2S)-2-acetolactate + CO2
- IlvH, Acetolactate synthase small subunit (COG0440; EC 2.2.1.6): HZ994_09595 (QTN32573.1, 176 aa)
  2 pyruvate + H(+) = (2S)-2-acetolactate + CO2
- IlvD, Dihydroxyacid dehydratase (COG0129; EC 4.2.1.9): HZ994_13570 (QTN33298.1, 566 aa)
  (2R)-2,3-dihydroxy-3-methylbutanoate = 3-methyl-2-oxobutanoate + H2O
- LeuA, Isopropylmalate synthase (COG0119; EC 2.3.3.13): HZ994_03330 (QTN31398.1, 523 aa), HZ994_07720 (QTN32223.1, 559 aa)
  3-methyl-2-oxobutanoate + acetyl-CoA + H2O = (2S)-2-isopropylmalate + CoA + H(+)
- LeuC, 3-isopropylmalate dehydratase large subunit (COG0065; EC 4.2.1.33): HZ994_15760 (QTN33705.1, 474 aa)
  (2R,3S)-3-isopropylmalate = (2S)-2-isopropylmalate
- LeuD, 3-isopropylmalate dehydratase small subunit (COG0066; EC 4.2.1.33): HZ994_15755 (QTN33704.1, 200 aa)
  (2R,3S)-3-isopropylmalate = (2S)-2-isopropylmalate
- IlvE, Branched-chain amino acid aminotransferase (COG0115; EC 2.6.1.42): HZ994_00085 (QTN30791.1, 255 aa), HZ994_13835 (QTN33348.1, 289 aa)
  L-leucine + 2-oxoglutarate = 4-methyl-2-oxopentanoate + L-glutamate
- AspB, Alanine aminotransferase (COG0436; EC 2.6.1.2): HZ994_06025 (QTN31904.1, 410 aa), HZ994_17520 (QTN34041.1, 388 aa), HZ994_17895 (QTN34439.1, 388 aa)
  L-alanine + 2-oxoglutarate = pyruvate + L-glutamate
Not found in this genome: IlvC (COG0059), TyrB (COG1448)
